Ether lipid biosynthesis in Aphanomyces astaci

Class: Glycerolipid metabolism. Proteins placed by automatic annotation (unreviewed entries).

Other members. Genes: B5M09_004336 (A0A425D2H1)
